Organism: Selaginella moellendorffii
Source: MapMan bin assignment (PLAZA 5.0)

FAD-dependent oxidase activities (8):
SMO116G0102, SMO353G0171, SMO119G0288, SMO351G0092, SMO271G0058, SMO353G0354, SMO329G0079, SMO367G0720

MapMan bin: Polyamine metabolism > polyamine degradation
Identifier: 8.5
Parent bin: Polyamine metabolism
Child terms with annotated genes: Polyamine metabolism > polyamine degradation > FAD-dependent polyamine oxidase activities (8)
